Pathway: Methane metabolism - Brucella ceti TE28753-12
KEGG pathway bcee00680
Organism: Brucella ceti TE28753-12 (Prokaryotes > Bacteria > Alphaproteobacteria > Brucella)
Genes are placed on KEGG's reference pathway by orthology. The organism may not use every step.
Class: Metabolism > Energy metabolism

Methane is metabolized principally by methanotrophs and methanogens in the global carbon cycle. Methanotrophs consume methane as the only source of carbon, while methanogens produce methane as a metabolic byproduct. Methylotrophs, which are microorganisms that can obtain energy for growth by oxidizing one-carbon compounds, such as methanol and methane, are situated between methanotrophs and methanogens. Methanogens can obtain energy for growth by converting a limited number of substrates to methane under anaerobic conditions. Three types of methanogenic pathways are known: CO2 to methane, methanol to methane, and acetate to methane. Methanogens use 2-mercaptoethanesulfonate (CoM; coenzyme M) as the terminal methyl carrier in methanogenesis and have four enzymes for CoM biosynthesis. Coenzyme B-Coenzyme M heterodisulfide reductase (Hdr), requiring for the final reaction steps of methanogenic pathway, is divided into two types: cytoplasmic HdrABC in most methanogens and membrane-bound HdrED in Methanosarcina species. In methanotrophs and methyltrophs methane is oxidized to form formaldehyde, which is at the diverging point for further oxidation to CO2 for energy source and assimilation for biosynthesis. There are three pathways that convert formaldehyde to C2 or C3 compounds: serine pathway, ribulose monophosphate pathway, and xylulose monophosphate pathway. The first two pathways are found in prokaryotes and the third is found in yeast. As a special case of methylotrophs, various amines can be used as carbon sources in trimethylamine metabolism.

[Serine biosynthesis, glycerate-3P => serine (module M00020, complete in this genome)]
Step 1: 3-Phospho-D-glycerate => 3-Phosphonooxypyruvate. 3-Phospho-D-glycerate + NAD+ <=> 3-Phosphonooxypyruvate + NADH + H+ (R01513, EC 1.1.1.95). Catalysed by D-3-phosphoglycerate dehydrogenase / 2-oxoglutarate reductase: V568_100376.
Step 2: 3-Phosphonooxypyruvate => O-Phospho-L-serine. O-Phospho-L-serine + 2-Oxoglutarate <=> 3-Phosphonooxypyruvate + L-Glutamate (R04173, EC 2.6.1.52). Catalysed by phosphoserine aminotransferase: V568_100375.
Step 3: O-Phospho-L-serine => L-Serine. O-Phospho-L-serine + H2O <=> L-Serine + Orthophosphate (R00582, EC 3.1.3.3). Catalysed by phosphoserine phosphatase: V568_100676.

[Formaldehyde assimilation, xylulose monophosphate pathway (module M00344, partly present)]
Step 1: Formaldehyde => Glycerone. Reaction R01440. No gene is listed for this step.
Step 2: Glycerone => Glycerone phosphate. Reaction R01011. No gene is listed for this step.
Step 3: Glycerone phosphate <=> D-Fructose 1,6-bisphosphate. D-Fructose 1,6-bisphosphate <=> Glycerone phosphate + D-Glyceraldehyde 3-phosphate (R01068, EC 4.1.2.13). Catalysed by fructose-bisphosphate aldolase, class II: V568_200473.
Step 4: D-Fructose 1,6-bisphosphate => D-Fructose 6-phosphate. D-Fructose 1,6-bisphosphate + H2O <=> D-Fructose 6-phosphate + Orthophosphate (R00762, EC 3.1.3.11). Catalysed by fructose-1,6-bisphosphatase I: V568_200472; fructose-1,6-bisphosphatase II / sedoheptulose-1,7-bisphosphatase: glpX (V568_100801).

[Further reactions]
Glycine => L-Serine. 5,10-Methylenetetrahydrofolate + Glycine + H2O <=> Tetrahydrofolate + L-Serine (R00945, EC 2.1.2.1). Catalysed by glycine hydroxymethyltransferase: V568_101359.
D-Glycerate => 2-Phospho-D-glycerate. D-Glycerate + ATP <=> 2-Phospho-D-glycerate + ADP (R08572, EC 2.7.1.165). Catalysed by glycerate 2-kinase: V568_101784.
2-Phospho-D-glycerate <=> Phosphoenolpyruvate. 2-Phospho-D-glycerate <=> Phosphoenolpyruvate + H2O (R00658, EC 4.2.1.11). Catalysed by enolase 1/2/3: V568_100948.
Oxaloacetate => (S)-Malate. (S)-Malate + NAD+ <=> Oxaloacetate + NADH + H+ (R00342, EC 1.1.1.37). Catalysed by malate dehydrogenase: V568_100141.
(2R)-3-Sulfolactate => 3-Sulfopyruvate. (2R)-3-Sulfolactate + NAD+ <=> 3-Sulfopyruvate + NADH + H+ (R07136, EC 1.1.1.37). Catalysed by malate dehydrogenase: V568_100141.
L-Serine => 5,10-Methylenetetrahydromethanopterin. L-Serine + 5,6,7,8-Tetrahydromethanopterin <=> 5,10-Methylenetetrahydromethanopterin + Glycine + H2O (R09099, EC 2.1.2.1). Catalysed by glycine hydroxymethyltransferase: V568_101359.
2-Phospho-D-glycerate <=> 3-Phospho-D-glycerate (R01518, EC 5.4.2.11). Catalysed by 2,3-bisphosphoglycerate-dependent phosphoglycerate mutase: V568_200273.
S-(Hydroxymethyl)glutathione => S-Formylglutathione. S-(Hydroxymethyl)glutathione + NAD+ <=> S-Formylglutathione + NADH + H+ (R06983, EC 1.1.1.284). Catalysed by S-(hydroxymethyl)glutathione dehydrogenase / alcohol dehydrogenase: V568_102068.
S-Formylglutathione => Formate. S-Formylglutathione + H2O <=> Formate + Glutathione (R00527, EC 3.1.2.12). Catalysed by S-formylglutathione hydrolase: V568_102071.

[Compounds on the reference map, across all species]
CO2; Pyruvate; Acetyl-CoA; Acetate; Oxaloacetate; Glycine; Glyoxylate; Formate; L-Serine; Formaldehyde; Phosphoenolpyruvate; L-Tyrosine; D-Fructose 6-phosphate; Tetrahydrofolate; Glycerone phosphate; D-Glyceraldehyde 3-phosphate; Methanol; 5,10-Methylenetetrahydrofolate; (S)-Malate; Hydroxypyruvate; Glycerone; 3-Phospho-D-glycerate; D-Ribulose 5-phosphate; Methylamine; Acetyl phosphate; D-Xylulose 5-phosphate; CO; D-Glycerate; 2-Oxoadipate; D-Fructose 1,6-bisphosphate; Tyramine; Dimethylamine; Trimethylamine; Sulfoacetaldehyde; 2-Phospho-D-glycerate; Methanofuran; Coenzyme F420; Formylmethanofuran; O-Phospho-L-serine; S-Formylglutathione; N-Methyl-L-glutamate; Reduced coenzyme F420; Trimethylamine N-oxide; 5,6,7,8-Tetrahydromethanopterin; 5-Formyl-5,6,7,8-tetrahydromethanopterin; Methane; 3-Phosphonooxypyruvate; Coenzyme M; 2-(Methylthio)ethanesulfonate; 5,10-Methenyltetrahydromethanopterin; L-Malyl-CoA; 5,10-Methylenetetrahydromethanopterin; 5-Methyl-5,6,7,8-tetrahydromethanopterin; Coenzyme B; 5-Amino-6-(1-D-ribitylamino)uracil; Coenzyme M 7-mercaptoheptanoylthreonine-phosphate heterodisulfide; 3-Sulfopyruvate; D-arabino-Hex-3-ulose 6-phosphate; (2R)-O-Phospho-3-sulfolactate; (2R)-3-Sulfolactate; S-(Hydroxymethyl)glutathione; (R)-(Homo)2-citrate; 2-Oxopimelate; 2-Oxosuberate; 7-Oxoheptanoic acid; 7-Mercaptoheptanoic acid; 7-Mercaptoheptanoylthreonine; (-)-threo-Iso(homo)2-citrate; (R)-(Homo)3-citrate; (-)-threo-Iso(homo)3-citrate; 5-Methyl-H4SPT; Tetrahydrosarcinapterin; Coenzyme F420-3; Coenzyme F420-1; Coenzyme F420-0; 7,8-Didemethyl-8-hydroxy-5-deazariboflavin; (2S)-Lactyl-2-diphospho-5'-guanosine; (2S)-2-Phospholactate; cis-(Homo)2-aconitate; cis-(Homo)3-aconitate; gamma-Glutamyltyramine; (5-Formylfuran-3-yl)methyl phosphate; [5-(Aminomethyl)furan-3-yl]methyl phosphate; [5-(Aminomethyl)furan-3-yl]methyl diphosphate; (4-{4-[2-(gamma-L-Glutamylamino)ethyl]phenoxymethyl}furan-2-yl)methanamine; 5-Amino-5-(4-hydroxybenzyl)-6-(D-ribitylimino)-5,6-dihydrouracil; Dehydro coenzyme F420-0; Enolpyruvoyl-2-diphospho-5'-guanosine

[Modules complete in this genome]
Serine biosynthesis, glycerate-3P => serine (M00020)

[Related pathways]
Glycolysis / Gluconeogenesis; Pentose phosphate pathway; Glycine, serine and threonine metabolism; Lysine biosynthesis; Glyoxylate and dicarboxylate metabolism; Other carbon fixation pathways; Riboflavin metabolism; Folate biosynthesis; Nitrogen metabolism; Sulfur metabolism
